Regulon: 29825.t000001 targets
Species: Ricinus communis
Database: PlantRegMap
Method: promoter scan with the factor's binding motif, no further support

Genes with the motif in their promoter (226):
29432.t000002, 30170.t000395, 29586.t000022, 29158.t000004, 30170.t000007, 29986.t000055, 29759.t000010, 29596.t000027, 29889.t000099, 30202.t000016, 30170.t000220, 30076.t000049, 30128.t000001, 29844.t000038, 29848.t000251, 29610.t000024, 30169.t000252, 29729.t000024, 27467.t000010, 29790.t000004, 30042.t000014, 29864.t000007, 29726.t000101, 28324.t000004, 29822.t000085,
30055.t000059, 29631.t000031, 30079.t000004, 30152.t000004, 29794.t000015, 28226.t000026, 29929.t000152, 29729.t000136, 29842.t000194, 30226.t000006, 30170.t000518, 29908.t000027, 30078.t000054, 29724.t000029, 30204.t000049, 30189.t000004, 30226.t000008, 29820.t000007, 29333.t000028, 29728.t000044, 28565.t000020, 29647.t000056, 29742.t000020, 28076.t000020, 29827.t000130,
29669.t000050, 30170.t000457, 30146.t000132, 29728.t000039, 28725.t000012, 29685.t000003, 30170.t000228, 30209.t000021, 29976.t000005, 29703.t000007, 29588.t000013, 29888.t000005, 29813.t000060, 29745.t000005, 29917.t000052, 29669.t000017, 29827.t000075, 30084.t000008, 29751.t000039, 30078.t000113, 29737.t000018, 30174.t000040, 29804.t000037, 29842.t000018, 30055.t000026,
30169.t000174, 30131.t000206, 30148.t000051, 29825.t000020, 29844.t000197, 29603.t000033, 29716.t000011, 30005.t000022, 30190.t000280, 29808.t000005, 30032.t000013, 29915.t000026, 30174.t000218, 30128.t000425, 28246.t000003, 29726.t000083, 30136.t000016, 30042.t000015, 30115.t000022, 29841.t000122, 30198.t000011, 29726.t000069, 29589.t000016, 30147.t000190, 29726.t000020,
29736.t000013, 30128.t000198, 29618.t000005, 28333.t000025, 29764.t000018, 36069.t000001, 29589.t000001, 30131.t000379, 29912.t000008, 29908.t000222, 30190.t000247, 29842.t000014, 29625.t000042, 29629.t000023, 29634.t000100, 28152.t000010, 29680.t000024, 29851.t000010, 29222.t000012, 27586.t000006, 59914.t000001, 30073.t000047, 29912.t000236, 30073.t000078, 30169.t000043,
29475.t000011, 29820.t000054, 29933.t000082, 29168.t000018, 29603.t000022, 29656.t000028, 29794.t000157, 30000.t000005, 29506.t000008, 27504.t000011, 30032.t000028, 30170.t000517, 30024.t000071, 29863.t000055, 29673.t000013, 29968.t000018, 30170.t000640, 30170.t000185, 29801.t000093, 29864.t000038, 29633.t000001, 29726.t000078, 29842.t000180, 29889.t000040, 30072.t000010,
29820.t000011, 29863.t000037, 30225.t000038, 30147.t000507, 29755.t000005, 28582.t000001, 29726.t000150, 30153.t000002, 29742.t000012, 29727.t000026, 29993.t000036, 29804.t000044, 29682.t000028, 28320.t000021, 29820.t000046, 30128.t000254, 29955.t000005, 29250.t000012, 29634.t000032, 30147.t000795, 30073.t000007, 30138.t000055, 30147.t000031, 29691.t000009, 29736.t000103,
30076.t000219, 29780.t000083, 30032.t000003, 29804.t000005, 29654.t000009, 29794.t000130, 29751.t000009, 30075.t000051, 29693.t000041, 29629.t000063, 29703.t000026, 27985.t000030, 29653.t000008, 30170.t000743, 29792.t000002, 30147.t000695, 30147.t000010, 30147.t000275, 29904.t000130, 30204.t000016, 29915.t000013, 28859.t000010, 29783.t000013, 29799.t000025, 29432.t000003,
29728.t000046, 29794.t000003, 30190.t000095, 29609.t000013, 30170.t000076, 30148.t000056, 29703.t000008, 29629.t000019, 28492.t000022, 30157.t000022, 30170.t000061, 29938.t000032, 30170.t000242, 29726.t000039, 28629.t000015, 29986.t000081, 30190.t000514, 29788.t000003, 29728.t000045, 30131.t000109, 30206.t000030, 30138.t000029, 30128.t000244, 29866.t000011, 29822.t000186,
30180.t000048
